stellatic acid biosynthesis in Ectocarpus crouaniorum
Subsystem of 16bestgem Ectocarpus crouaniorum 2c MALE, a genome-scale metabolic model of Ectocarpus crouaniorum. It holds 3 reactions and 30 genes.

1. prenyltransferase (GPPSYN-RXN)
   prenyl diphosphate + 3-methylbut-3-en-1-yl diphosphate → geranyl diphosphate + diphosphate  (cytosol)
   Genes: (E_crouaniorum_2c_M_contig5_13798_1) or (E_crouaniorum_2c_M_contig15_3161_1) or (E_crouaniorum_2c_M_contig31_9647_1) or (E_crouaniorum_2c_M_contig3_9129_1) or (E_crouaniorum_2c_M_contig23_6975_1) or (E_crouaniorum_2c_M_contig7_16452_1) or (E_crouaniorum_2c_M_contig19_4801_1 and E_crouaniorum_2c_M_contig19_4800_1) or (E_crouaniorum_2c_M_contig6_15606_1) or (E_crouaniorum_2c_M_contig4_11935_1) or (E_crouaniorum_2c_M_contig10_958_1) or (E_crouaniorum_2c_M_contig2_5365_1) or (E_crouaniorum_2c_M_contig28_8262_1) or (E_crouaniorum_2c_M_contig12_2149_1) or (E_crouaniorum_2c_M_contig1_282_1) or (E_crouaniorum_2c_M_contig7_16452_1 and E_crouaniorum_2c_M_contig47_13393_1) or (E_crouaniorum_2c_M_contig21_6334_1) or (E_crouaniorum_2c_M_contig45_12999_1) or (E_crouaniorum_2c_M_contig11_1819_1) or (E_crouaniorum_2c_M_contig25_7708_1) or (E_crouaniorum_2c_M_contig19_4801_1) or (E_crouaniorum_2c_M_contig47_13393_1) or (E_crouaniorum_2c_M_contig24_7173_1) or (E_crouaniorum_2c_M_contig24_7238_1) or (E_crouaniorum_2c_M_contig30_9474_1) or (E_crouaniorum_2c_M_contig19_4800_1) or (E_crouaniorum_2c_M_contig13_2381_1) or (E_crouaniorum_2c_M_contig1_833_1) or (E_crouaniorum_2c_M_contig31_9780_1) or (E_crouaniorum_2c_M_contig7_16250_1) or (E_crouaniorum_2c_M_contig60_15824_1) or (E_crouaniorum_2c_M_contig9_17652_1) or (E_crouaniorum_2c_M_contig36_10859_1)

2. Geranyl-diphosphate:isopentenyl-diphosphate geranyltrans-transferase (FPPSYN-RXN)
   geranyl diphosphate + 3-methylbut-3-en-1-yl diphosphate → (2E,6E)-farnesyl diphosphate + diphosphate  (cytosol)
   Genes: (E_crouaniorum_2c_M_contig6_15606_1) or (E_crouaniorum_2c_M_contig4_11935_1) or (E_crouaniorum_2c_M_contig10_958_1) or (E_crouaniorum_2c_M_contig11_1819_1) or (E_crouaniorum_2c_M_contig1_282_1) or (E_crouaniorum_2c_M_contig13_2381_1)

3. farnesyltranstransferase (FARNESYLTRANSTRANSFERASE-RXN)
   (2E,6E)-farnesyl diphosphate + 3-methylbut-3-en-1-yl diphosphate → geranylgeranyl diphosphate + diphosphate  (cytosol)
   Genes: (E_crouaniorum_2c_M_contig5_13798_1) or (E_crouaniorum_2c_M_contig6_15606_1) or (E_crouaniorum_2c_M_contig3_9129_1) or (E_crouaniorum_2c_M_contig31_9647_1) or (E_crouaniorum_2c_M_contig1_282_1) or (E_crouaniorum_2c_M_contig10_958_1) or (E_crouaniorum_2c_M_contig11_1819_1) or (E_crouaniorum_2c_M_contig23_6975_1)

Genes: E_crouaniorum_2c_M_contig5_13798_1, E_crouaniorum_2c_M_contig6_15606_1, E_crouaniorum_2c_M_contig3_9129_1, E_crouaniorum_2c_M_contig31_9647_1, E_crouaniorum_2c_M_contig1_282_1, E_crouaniorum_2c_M_contig10_958_1, E_crouaniorum_2c_M_contig11_1819_1, E_crouaniorum_2c_M_contig23_6975_1, E_crouaniorum_2c_M_contig4_11935_1, E_crouaniorum_2c_M_contig13_2381_1, E_crouaniorum_2c_M_contig15_3161_1, E_crouaniorum_2c_M_contig7_16452_1, E_crouaniorum_2c_M_contig19_4801_1, E_crouaniorum_2c_M_contig19_4800_1, E_crouaniorum_2c_M_contig2_5365_1, E_crouaniorum_2c_M_contig28_8262_1, E_crouaniorum_2c_M_contig12_2149_1, E_crouaniorum_2c_M_contig47_13393_1, E_crouaniorum_2c_M_contig21_6334_1, E_crouaniorum_2c_M_contig45_12999_1, E_crouaniorum_2c_M_contig25_7708_1, E_crouaniorum_2c_M_contig24_7173_1, E_crouaniorum_2c_M_contig24_7238_1, E_crouaniorum_2c_M_contig30_9474_1, E_crouaniorum_2c_M_contig1_833_1, E_crouaniorum_2c_M_contig31_9780_1, E_crouaniorum_2c_M_contig7_16250_1, E_crouaniorum_2c_M_contig60_15824_1, E_crouaniorum_2c_M_contig9_17652_1, E_crouaniorum_2c_M_contig36_10859_1